Ubiquinone biosynthesis in Cystobacter ferrugineus

Class: Cofactor biosynthesis. Proteins placed by automatic annotation (unreviewed entries).

Member: demethylmenaquinone methyltransferase (EC 2.1.1.163). Genes: menG (BON30_36535, A0A1L9B000)
  a 2-demethylmenaquinol + S-adenosyl-L-methionine = a menaquinol + S-adenosyl-L-homocysteine + H(+) [RHEA:42640]
